# Porphyrin metabolism - Streptomyces caniscabiei
KEGG pathway scae00860
Organism: Streptomyces caniscabiei (Prokaryotes > Bacteria > Actinomycetota > Streptomyces)
Projected from a reference pathway through KEGG orthologs, so not all of it need apply to this organism.
Class: Metabolism > Metabolism of cofactors and vitamins

Heme biosynthesis, plants and bacteria, glutamate => heme (module M00121, complete in this genome)
1. L-Glutamate => L-Glutamyl-tRNA(Glu). tRNA(Glu) + L-Glutamate + ATP <=> L-Glutamyl-tRNA(Glu) + Diphosphate + AMP (R05578, EC 6.1.1.17). Catalysed by glutamyl-tRNA synthetase: gltX (IHE65_12495).
2. L-Glutamyl-tRNA(Glu) => (S)-4-Amino-5-oxopentanoate. L-Glutamyl-tRNA(Glu) + NADPH + H+ <=> (S)-4-Amino-5-oxopentanoate + tRNA(Glu) + NADP+ (R04109, EC 1.2.1.70). Catalysed by glutamyl-tRNA reductase: IHE65_18685.
3. (S)-4-Amino-5-oxopentanoate => 5-Aminolevulinate. 5-Aminolevulinate <=> (S)-4-Amino-5-oxopentanoate (R02272, EC 5.4.3.8). Catalysed by glutamate-1-semialdehyde 2,1-aminomutase: hemL (IHE65_18495).
4. 5-Aminolevulinate => Porphobilinogen. 2 5-Aminolevulinate <=> Porphobilinogen + 2 H2O (R00036, EC 4.2.1.24). Catalysed by porphobilinogen synthase: hemB (IHE65_18670).
5. Porphobilinogen => Hydroxymethylbilane. 4 Porphobilinogen + H2O <=> Hydroxymethylbilane + 4 Ammonia (R00084, EC 2.5.1.61). Catalysed by hydroxymethylbilane synthase: hemC (IHE65_18680), hemC (IHE65_02755).
6. Hydroxymethylbilane => Uroporphyrinogen III. Hydroxymethylbilane <=> Uroporphyrinogen III + H2O (R03165, EC 4.2.1.75). Catalysed by uroporphyrinogen-III synthase: IHE65_27555; uroporphyrinogen III methyltransferase / synthase: IHE65_18675.
7. Uroporphyrinogen III => Coproporphyrinogen III. Uroporphyrinogen III <=> Coproporphyrinogen III + 4 CO2 (R03197, EC 4.1.1.37). Catalysed by uroporphyrinogen decarboxylase: hemE (IHE65_10310).
8. Coproporphyrinogen III => Protoporphyrinogen IX. Coproporphyrinogen III + 2 S-Adenosyl-L-methionine <=> Protoporphyrinogen IX + 2 CO2 + 2 L-Methionine + 2 5'-Deoxyadenosine (R06895, EC 1.3.98.3). Catalysed by oxygen-independent coproporphyrinogen III oxidase: IHE65_02915.
9. Protoporphyrinogen IX => Protoporphyrin. Protoporphyrinogen IX + 3 Oxygen <=> Protoporphyrin + 3 Hydrogen peroxide (R03222, EC 1.3.3.4). Catalysed by protoporphyrinogen/coproporphyrinogen III oxidase: hemG (IHE65_10285). Alternatively: Protoporphyrinogen IX + 3 Quinone <=> Protoporphyrin + 3 Hydroquinone (R09489, EC 1.3.5.3). Catalysed by menaquinone-dependent protoporphyrinogen oxidase: IHE65_01835.
10. Protoporphyrin => Heme. Protoporphyrin + Fe2+ <=> Heme + 2 H+ (R00310, EC 4.98.1.1). Catalysed by protoporphyrin/coproporphyrin ferrochelatase: IHE65_10975.

Cobalamin biosynthesis, cobyrinate a,c-diamide => cobalamin (module M00122, complete in this genome)
1. Cob(II)yrinate a,c diamide => Adenosyl cobyrinate a,c diamide. 2 ATP + 2 Cob(II)yrinate a,c diamide + [Reduced NADPH---hemoprotein reductase] <=> 2 Triphosphate + 2 Adenosyl cobyrinate a,c diamide + [Oxidized NADPH---hemoprotein reductase] (R12184, EC 2.5.1.17). Catalysed by cob(I)alamin adenosyltransferase: IHE65_13470; cob(I)alamin adenosyltransferase: cobO (IHE65_34890).
2. Adenosyl cobyrinate a,c diamide => Adenosyl cobyrinate hexaamide. Adenosyl cobyrinate a,c diamide + 4 L-Glutamine + 4 ATP + 4 H2O <=> Adenosyl cobyrinate hexaamide + 4 L-Glutamate + 4 Orthophosphate + 4 ADP (R05225, EC 6.3.5.10). Catalysed by adenosylcobyric acid synthase: IHE65_34900.
3. Adenosyl cobyrinate hexaamide => Adenosyl cobinamide. ATP + Adenosyl cobyrinate hexaamide + (R)-1-Aminopropan-2-ol <=> ADP + Orthophosphate + Adenosyl cobinamide (R07302, EC 6.3.1.10). Catalysed by adenosylcobinamide-phosphate synthase: IHE65_34905.
4. Adenosyl cobinamide => Adenosyl cobinamide phosphate. Adenosyl cobinamide + ATP <=> Adenosyl cobinamide phosphate + ADP (R05221, EC 2.7.1.156). Catalysed by adenosylcobinamide kinase / adenosylcobinamide-phosphate guanylyltransferase: IHE65_32915. Alternatively: Adenosyl cobinamide + GTP <=> Adenosyl cobinamide phosphate + GDP (R06558, EC 2.7.1.156). Catalysed by adenosylcobinamide kinase / adenosylcobinamide-phosphate guanylyltransferase: IHE65_32915.
* Alternative to steps 3-4: Adenosyl cobyrinate hexaamide => Adenosyl cobinamide phosphate. Adenosyl cobyrinate hexaamide + D-1-Aminopropan-2-ol O-phosphate + ATP <=> Adenosyl cobinamide phosphate + ADP + Orthophosphate (R06529, EC 6.3.1.10). Catalysed by adenosylcobinamide-phosphate synthase: IHE65_34905.
5. Adenosyl cobinamide phosphate => Adenosine-GDP-cobinamide. Adenosyl cobinamide phosphate + GTP <=> Adenosine-GDP-cobinamide + Diphosphate (R05222, EC 2.7.7.62). Catalysed by adenosylcobinamide kinase / adenosylcobinamide-phosphate guanylyltransferase: IHE65_32915.
6. New starting compound: Dimethylbenzimidazole => N1-(5-Phospho-alpha-D-ribosyl)-5,6-dimethylbenzimidazole. Nicotinate D-ribonucleotide + Dimethylbenzimidazole <=> Nicotinate + N1-(5-Phospho-alpha-D-ribosyl)-5,6-dimethylbenzimidazole + H+ (R04148, EC 2.4.2.21). Catalysed by nicotinate-nucleotide--dimethylbenzimidazole phosphoribosyltransferase: cobT (IHE65_32905), cobT (IHE65_36710).
7. N1-(5-Phospho-alpha-D-ribosyl)-5,6-dimethylbenzimidazole => alpha-Ribazole. N1-(5-Phospho-alpha-D-ribosyl)-5,6-dimethylbenzimidazole + H2O <=> alpha-Ribazole + Orthophosphate (R04594, EC 3.1.3.73). Catalysed by ribonuclease H / adenosylcobalamin/alpha-ribazole phosphatase: IHE65_31995.
8. Adenosine-GDP-cobinamide + alpha-Ribazole => Cobamide coenzyme. Cobamide coenzyme + GMP <=> Adenosine-GDP-cobinamide + alpha-Ribazole (R05223, EC 2.7.8.26). Catalysed by adenosylcobinamide-GDP ribazoletransferase: IHE65_32890.

Heme biosynthesis, bacteria, glutamyl-tRNA => coproporphyrin III => heme (module M00926, complete in this genome)
1. L-Glutamyl-tRNA(Glu) => (S)-4-Amino-5-oxopentanoate. Reaction R04109 (IHE65_18685), as in step 2 of module M00121.
2. (S)-4-Amino-5-oxopentanoate => 5-Aminolevulinate. Reaction R02272 (hemL), as in step 3 of module M00121.
3. 5-Aminolevulinate => Porphobilinogen. Reaction R00036 (hemB), as in step 4 of module M00121.
4. Porphobilinogen => Hydroxymethylbilane. Reaction R00084 (hemC), as in step 5 of module M00121.
5. Hydroxymethylbilane => Uroporphyrinogen III. Reaction R03165 (IHE65_27555, IHE65_18675), as in step 6 of module M00121.
6. Uroporphyrinogen III => Coproporphyrinogen III. Reaction R03197 (hemE), as in step 7 of module M00121.
7. Coproporphyrinogen III => Coproporphyrin III. Coproporphyrinogen III + 3 Oxygen <=> Coproporphyrin III + 3 Hydrogen peroxide (R04178, EC 1.3.3.15). Catalysed by protoporphyrinogen/coproporphyrinogen III oxidase: hemG.
8. Coproporphyrin III => Fe-coproporphyrin III. Fe-coproporphyrin III + 2 H+ <=> Coproporphyrin III + Fe2+ (R11329, EC 4.99.1.9). Catalysed by protoporphyrin/coproporphyrin ferrochelatase: IHE65_10975.
9. Fe-coproporphyrin III => Heme. Fe-coproporphyrin III + 2 Hydrogen peroxide <=> Heme + 2 CO2 + 4 H2O (R11522, EC 1.3.98.5). Catalysed by hydrogen peroxide-dependent heme synthase: IHE65_10280.

Siroheme biosynthesis, glutamyl-tRNA => siroheme (module M00846, complete in this genome)
1. L-Glutamyl-tRNA(Glu) => (S)-4-Amino-5-oxopentanoate. Reaction R04109 (IHE65_18685), as in step 2 of module M00121.
2. (S)-4-Amino-5-oxopentanoate => 5-Aminolevulinate. Reaction R02272 (hemL), as in step 3 of module M00121.
3. 5-Aminolevulinate => Porphobilinogen. Reaction R00036 (hemB), as in step 4 of module M00121.
4. Porphobilinogen => Hydroxymethylbilane. Reaction R00084 (hemC), as in step 5 of module M00121.
5. Hydroxymethylbilane => Uroporphyrinogen III. Reaction R03165 (IHE65_27555, IHE65_18675), as in step 6 of module M00121.
6. Uroporphyrinogen III => Precorrin 2. 2 S-Adenosyl-L-methionine + Uroporphyrinogen III <=> 2 S-Adenosyl-L-homocysteine + Precorrin 2 (R03194, EC 2.1.1.107). Catalysed by uroporphyrin-III C-methyltransferase / precorrin-2 dehydrogenase / sirohydrochlorin ferrochelatase: cobA (IHE65_36715); uroporphyrinogen III methyltransferase / synthase: IHE65_18675.
7. Precorrin 2 => Sirohydrochlorin. Precorrin 2 + NAD+ <=> Sirohydrochlorin + NADH + H+ (R03947, EC 1.3.1.76). Catalysed by uroporphyrin-III C-methyltransferase / precorrin-2 dehydrogenase / sirohydrochlorin ferrochelatase: cobA.
8. Sirohydrochlorin => Siroheme. Siroheme + 2 H+ <=> Fe2+ + Sirohydrochlorin (R02864, EC 4.99.1.4). Catalysed by uroporphyrin-III C-methyltransferase / precorrin-2 dehydrogenase / sirohydrochlorin ferrochelatase: cobA.

Cobalamin biosynthesis, anaerobic, uroporphyrinogen III => sirohydrochlorin => cobyrinate a,c-diamide (module M00924, partly present)
1. Uroporphyrinogen III => Precorrin 2. Reaction R03194 (cobA, IHE65_18675), as in step 6 of module M00846.
2. Precorrin 2 => Sirohydrochlorin. Reaction R03947 (cobA), as in step 7 of module M00846.
3. Sirohydrochlorin => Cobalt-sirohydrochlorin. Sirohydrochlorin + Cobalt ion <=> Cobalt-sirohydrochlorin + 2 H+ (R05807, EC 4.99.1.3). Catalysed by sirohydrochlorin cobaltochelatase: IHE65_34870.
4. Cobalt-sirohydrochlorin => Cobalt-factor III. Cobalt-sirohydrochlorin + S-Adenosyl-L-methionine <=> Cobalt-factor III + S-Adenosyl-L-homocysteine (R05808, EC 2.1.1.151). Catalysed by precorrin-2 C20-methyltransferase / precorrin-3B C17-methyltransferase: IHE65_03980.
5. Cobalt-factor III => Cobalt-precorrin 4. Reaction R11580. No gene is listed for this step.
6. Cobalt-precorrin 4 => Cobalt-precorrin 5A. Cobalt-precorrin 4 + S-Adenosyl-L-methionine <=> Cobalt-precorrin 5A + S-Adenosyl-L-homocysteine (R05810, EC 2.1.1.271). Catalysed by precorrin-4/cobalt-precorrin-4 C11-methyltransferase: cobM (IHE65_04010).
7. Cobalt-precorrin 5A => Cobalt-precorrin 5B. Reaction R07772. No gene is listed for this step.
8. Cobalt-precorrin 5B => Cobalt-precorrin 6. Cobalt-precorrin 5B + S-Adenosyl-L-methionine <=> Cobalt-precorrin 6 + S-Adenosyl-L-homocysteine (R07773, EC 2.1.1.195). Catalysed by cobalt-precorrin-5B (C1)-methyltransferase: IHE65_03990.
9. Cobalt-precorrin 6 => Cobalt-dihydro-precorrin 6. Cobalt-precorrin 6 + NADH + H+ <=> Cobalt-dihydro-precorrin 6 + NAD+ (R05812, EC 1.3.1.106). Catalysed by precorrin-6A/cobalt-precorrin-6A reductase: IHE65_03985.
10. Cobalt-dihydro-precorrin 6 => Cobalt-precorrin 7. Cobalt-dihydro-precorrin 6 + S-Adenosyl-L-methionine <=> Cobalt-precorrin 7 + S-Adenosyl-L-homocysteine + CO2 (R07774, EC 2.1.1.196). Catalysed by precorrin-6B C5,15-methyltransferase / cobalt-precorrin-6B C5,C15-methyltransferase: cbiE (IHE65_36705), cbiE (IHE65_04015).
11. Cobalt-precorrin 7 => Cobalt-precorrin 8. Cobalt-precorrin 7 + S-Adenosyl-L-methionine <=> Cobalt-precorrin 8 + S-Adenosyl-L-homocysteine (R07775, EC 2.1.1.289). Catalysed by precorrin-6B C5,15-methyltransferase / cobalt-precorrin-6B C5,C15-methyltransferase: cbiE.
12. Cobalt-precorrin 8 <=> Cobyrinate (R05814, EC 5.4.99.60). Catalysed by precorrin-8X/cobalt-precorrin-8 methylmutase: IHE65_03975.
13. Cobyrinate => Cob(II)yrinate a,c diamide. Cobyrinate + 2 L-Glutamine + 2 ATP + 2 H2O <=> Cob(II)yrinate a,c diamide + 2 L-Glutamate + 2 ADP + 2 Orthophosphate (R05815, EC 6.3.5.11). Catalysed by cobyrinic acid a,c-diamide synthase: IHE65_34885.

Cobalamin biosynthesis, aerobic, uroporphyrinogen III => precorrin 2 => cobyrinate a,c-diamide (module M00925, partly present)
1. Uroporphyrinogen III => Precorrin 2. Reaction R03194 (cobA, IHE65_18675), as in step 6 of module M00846.
2. Precorrin 2 => Precorrin 3A. S-Adenosyl-L-methionine + Precorrin 2 <=> S-Adenosyl-L-homocysteine + Precorrin 3A + H+ (R03948, EC 2.1.1.130). Catalysed by precorrin-2 C20-methyltransferase / precorrin-3B C17-methyltransferase: IHE65_03980.
3. Precorrin 3A => Precorrin 3B. Precorrin 3A + Oxygen + NADH + H+ <=> Precorrin 3B + NAD+ + H2O (R05217, EC 1.14.13.83). Catalysed by precorrin-3B synthase: cobG (IHE65_03970).
4. Precorrin 3B => Precorrin 4. S-Adenosyl-L-methionine + Precorrin 3B <=> S-Adenosyl-L-homocysteine + Precorrin 4 (R05180, EC 2.1.1.131). Catalysed by precorrin-2 C20-methyltransferase / precorrin-3B C17-methyltransferase: IHE65_03980.
5. Precorrin 4 => Precorrin 5. S-Adenosyl-L-methionine + Precorrin 4 <=> S-Adenosyl-L-homocysteine + Precorrin 5 (R05181, EC 2.1.1.133). Catalysed by precorrin-4/cobalt-precorrin-4 C11-methyltransferase: cobM.
6. Precorrin 5 => Precorrin 6X. Reaction R05219. No gene is listed for this step.
7. Precorrin 6X => Precorrin 6Y. Precorrin 6Y + NADP+ <=> Precorrin 6X + NADPH + H+ (R05150, EC 1.3.1.54). Catalysed by precorrin-6A/cobalt-precorrin-6A reductase: IHE65_03985.
8. Precorrin 6Y => Precorrin 8X. 2 S-Adenosyl-L-methionine + Precorrin 6Y <=> 2 S-Adenosyl-L-homocysteine + Precorrin 8X + CO2 (R05149, EC 2.1.1.132). Catalysed by precorrin-6B C5,15-methyltransferase / cobalt-precorrin-6B C5,C15-methyltransferase: cbiE.
9. Precorrin 8X <=> Hydrogenobyrinate (R05177, EC 5.4.99.61). Catalysed by precorrin-8X/cobalt-precorrin-8 methylmutase: IHE65_03975.
10. Hydrogenobyrinate => Hydrogenobyrinate a,c diamide. Hydrogenobyrinate + 2 L-Glutamine + 2 ATP + 2 H2O <=> Hydrogenobyrinate a,c diamide + 2 Orthophosphate + 2 L-Glutamate + 2 ADP (R05224, EC 6.3.5.9). Catalysed by cobyrinic acid a,c-diamide synthase: IHE65_34885.
11. Hydrogenobyrinate a,c diamide => Cob(II)yrinate a,c diamide. Hydrogenobyrinate a,c diamide + Cobalt ion + ATP + H2O <=> Cob(II)yrinate a,c diamide + Orthophosphate + ADP + H+ (R05227, EC 6.6.1.2). Catalysed by cobaltochelatase CobN: cobN (IHE65_03965).

Further reactions
* Cob(I)yrinate a,c diamide => Adenosyl cobyrinate a,c diamide. Cob(I)yrinate a,c diamide + ATP <=> Adenosyl cobyrinate a,c diamide + Triphosphate (R05220, EC 2.5.1.17). Catalysed by cob(I)alamin adenosyltransferase: IHE65_13470; cob(I)alamin adenosyltransferase: cobO.
* Uroporphyrinogen I => Coproporphyrinogen I. Uroporphyrinogen I <=> Coproporphyrinogen I + 4 CO2 (R04972, EC 4.1.1.37). Catalysed by uroporphyrinogen decarboxylase: hemE.
* Protoporphyrin => Magnesium protoporphyrin. ATP + Protoporphyrin + Magnesium cation + H2O <=> ADP + Orthophosphate + Magnesium protoporphyrin + 2 H+ (R03877, EC 6.6.1.1). Catalysed by magnesium chelatase subunit D: IHE65_34895.
* Fe2+ => Fe3+. Oxygen + 4 Fe2+ + 4 H+ <=> 4 Fe3+ + 2 H2O (R00078, EC 1.16.3.1). Catalysed by bacterioferritin: bfr (IHE65_33220).
* Bilirubin beta-diglucuronide => D-Urobilinogen. Bilirubin beta-diglucuronide + 2 H2O + 3 Reduced acceptor <=> D-Urobilinogen + 2 D-Glucuronate + 3 Acceptor (R04979, EC 3.2.1.31). Catalysed by beta-glucuronidase: IHE65_01300.
* Biliverdin => Bilirubin. Bilirubin + Oxidised coenzyme F420-(gamma-Glu)n <=> Biliverdin + Reduced coenzyme F420-(gamma-Glu)n (R12481, EC 1.3.98.-). Catalysed by F420H(2)-dependent biliverdin reductase: IHE65_20180.
* Heme => Heme O. Heme + H2O + trans,trans-Farnesyl diphosphate <=> Heme O + Diphosphate (R07411, EC 2.5.1.141). Catalysed by heme o synthase: IHE65_34375.
* Heme O => Heme A. Heme O + H2O + 2 Acceptor <=> Heme A + 2 Reduced acceptor (R07412, EC 1.17.99.9). Catalysed by heme a synthase: IHE65_34395.
* Heme => Biliverdin + Fe2+. Heme + 6 Reduced ferredoxin + 3 Oxygen + 6 H+ <=> Biliverdin + Fe2+ + CO + 6 Oxidized ferredoxin + 3 H2O (R11579, EC 1.14.15.20). Catalysed by heme oxygenase (biliverdin-producing, ferredoxin): IHE65_32450.
* Cob(I)alamin => Cobamide coenzyme. ATP + Cob(I)alamin <=> Triphosphate + Cobamide coenzyme (R01492, EC 2.5.1.17). Catalysed by cob(I)alamin adenosyltransferase: IHE65_13470; cob(I)alamin adenosyltransferase: cobO.
* Cobinamide => Adenosyl cobinamide. ATP + Cobinamide <=> Triphosphate + Adenosyl cobinamide (R07268, EC 2.5.1.17). Catalysed by cob(I)alamin adenosyltransferase: IHE65_13470; cob(I)alamin adenosyltransferase: cobO.

Modules complete in this genome
* Heme biosynthesis, plants and bacteria, glutamate => heme (M00121)
* Cobalamin biosynthesis, cobyrinate a,c-diamide => cobalamin (M00122)
* Siroheme biosynthesis, glutamyl-tRNA => siroheme (M00846)
* Heme biosynthesis, bacteria, glutamyl-tRNA => coproporphyrin III => heme (M00926)
